Valine, leucine, and isoleucine metabolism in Stenotrophomonas nitritireducens 2001
Subsystem of EMBL GEMs Stenotrophomonas nitritireducens 2001, a genome-scale metabolic model of Stenotrophomonas nitritireducens 2001. It holds 19 reactions and 15 genes.
The model file names no subsystems; reactions are grouped by the subsystem or pathway that their identifiers have in BiGG, VMH, KEGG or MetaCyc, so a group may be only a fragment of its pathway.

1. 3-hydroxyisobutyryl-CoA hydrolase (3HBCOAHL), EC 3.1.2.4
   H2O + (S)-3-Hydroxyisobutyryl-CoA -> CoA + H+ + 3-Hydroxy-2-methylpropanoate  (cytosol)

2. Acetolactate synthase (ACLS), EC 2.2.1.6
   H+ + 2 Pyruvate -> (S)-2-Acetolactate + CO2  (cytosol)

3. Ketol-acid reductoisomerase (2,3-dihydroxy-3-methylbutanoate) (KARA1), EC 1.1.1.86
   (R)-2,3-Dihydroxy-3-methylbutanoate + NADP+ <-> (S)-2-Acetolactate + H+ + NADPH  (cytosol)
   Genes: WP_062166829.1

4. Acyl CoA dehydrogenase  isobutyryl CoA (ACOADH2), EC 1.3.99.2
   O2 + 2 Isobutyryl-CoA -> 2 H2O + 2 2-Methylprop-2-enoyl-CoA  (cytosol)
   Genes: WP_062166148.1 or WP_082746525.1

5. Dihydroxy-acid dehydratase (2,3-dihydroxy-3-methylbutanoate) (DHAD1), EC 4.2.1.9
   (R)-2,3-Dihydroxy-3-methylbutanoate -> 3-Methyl-2-oxobutanoate + H2O  (cytosol)
   Genes: WP_062171204.1 or WP_062171590.1

6. 2-isopropylmalate synthase (IPPS), EC 2.3.3.13
   3-Methyl-2-oxobutanoate + Acetyl-CoA + H2O -> 3-Carboxy-3-hydroxy-4-methylpentanoate + CoA + H+  (cytosol)
   Genes: WP_062166833.1

7. 2-isopropylmalate hydratase (IPPMIb), EC 4.2.1.33
   2-Isopropylmaleate + H2O <-> 3-Carboxy-3-hydroxy-4-methylpentanoate  (cytosol)
   Genes: WP_062166834.1 or WP_062171082.1 or (WP_062166834.1 and WP_062166835.1) or (WP_062171082.1 and WP_082746666.1)

8. Valine dehydrogenase (VALDHr), EC 1.4.1.23, 1.4.1.9
   H2O + NAD+ + L-Valine <-> 3-Methyl-2-oxobutanoate + H+ + NADH + Ammonium  (cytosol)
   Genes: WP_062168405.1

9. Valine transaminase (VALTA), EC 2.6.1.6
   2-Oxoglutarate + L-Valine <-> 3-Methyl-2-oxobutanoate + L-Glutamate  (cytosol)
   Genes: WP_062169085.1

10. Isoleucine transaminase (ILETA), EC 2.6.1.42
   2-Oxoglutarate + L-Isoleucine <-> (S)-3-Methyl-2-oxopentanoate + L-Glutamate  (cytosol)
   Genes: WP_062169085.1

11. Leucine transaminase (LEUTA), EC 2.6.1.67
   2-Oxoglutarate + L-Leucine <-> 4-Methyl-2-oxopentanoate + L-Glutamate  (cytosol)
   Genes: WP_062169085.1

12. L leucine dehydrogenase (LLEUDr), EC 1.4.1.9
   H2O + L-Leucine + NAD+ <-> 4-Methyl-2-oxopentanoate + H+ + NADH + Ammonium  (cytosol)
   Genes: WP_062168405.1

13. 3-isopropylmalate dehydrogenase (IPMD), EC 1.1.1.85
   3-Carboxy-2-hydroxy-4-methylpentanoate + NAD+ -> 3-Carboxy-4-methyl-2-oxopentanoate + H+ + NADH  (cytosol)
   Genes: WP_062166836.1

14. 2-Oxo-4-methyl-3-carboxypentanoate decarboxylation (OMCDC), EC 1.1.1.85
   3-Carboxy-4-methyl-2-oxopentanoate + H+ -> 4-Methyl-2-oxopentanoate + CO2  (cytosol)
   Genes: none (spontaneous)

15. 3-isopropylmalate dehydratase (IPPMIa), EC 4.2.1.33
   3-Carboxy-2-hydroxy-4-methylpentanoate <-> 2-Isopropylmaleate + H2O  (cytosol)
   Genes: WP_062166834.1 or WP_062171082.1 or (WP_062166834.1 and WP_062166835.1) or (WP_062171082.1 and WP_082746666.1)

16. L-threonine deaminase (THRD_L), EC 4.3.1.19
   L-Threonine -> 2-Oxobutanoate + Ammonium  (cytosol)
   Genes: WP_062166832.1 or WP_062171222.1

17. 2-aceto-2-hydroxybutanoate synthase (ACHBS), EC 2.2.1.6
   2-Oxobutanoate + H+ + Pyruvate -> (S)-2-Aceto-2-hydroxybutanoate + CO2  (cytosol)

18. Ketol-acid reductoisomerase (2-Acetolactate) (KARA2), EC 1.1.1.86
   (S)-2-Aceto-2-hydroxybutanoate + H+ + NADPH <-> (R)-2,3-Dihydroxy-3-methylpentanoate + NADP+  (cytosol)
   Genes: WP_062166829.1

19. Dihydroxy-acid dehydratase (2,3-dihydroxy-3-methylpentanoate) (DHAD2), EC 4.2.1.9
   (R)-2,3-Dihydroxy-3-methylpentanoate -> (S)-3-Methyl-2-oxopentanoate + H2O  (cytosol)
   Genes: WP_062171204.1 or WP_062171590.1

Genes: WP_062166148.1, WP_082746525.1, WP_062171204.1, WP_062171590.1, WP_062169085.1, WP_062166836.1, WP_062166834.1, WP_062171082.1, WP_062166835.1, WP_082746666.1, WP_062166833.1, WP_062166829.1, WP_062168405.1, WP_062166832.1, WP_062171222.1